7,8-dihydroneopterin triphosphate biosynthesis in Micromonospora endophytica

Class: Cofactor biosynthesis. Proteins placed by automatic annotation (unreviewed entries).

Sub-pathway: 7,8-dihydroneopterin triphosphate from GTP
Step 1 of 1: GTP cyclohydrolase I (EC 3.5.4.16). Genes: folE (C1I93_03990, A0A2W2CKI4)
  GTP + H2O = 7,8-dihydroneopterin 3'-triphosphate + formate + H(+) [RHEA:17473]
